Organism: Dioscorea dumetorum
Source: MapMan bin assignment (PLAZA 5.0)

Genes assigned to this bin (5):
DDU174G0006, DDU314G0100, DDU550G0544, DDU666G0003, DDU743G0229

MapMan bin: Protein translocation > endoplasmic reticulum > co-translational insertion system > Sec61 subcomplex > subunit beta
Identifier: 23.3.1.3.2
Parent bin: Protein translocation > endoplasmic reticulum > co-translational insertion system > Sec61 subcomplex
